Organism: Comamonas flocculans. Proteins placed by automatic annotation (unreviewed entries).

Sub-pathway: AMP from ADP
Step 1 of 1: adenylate kinase (EC 2.7.4.3). Genes: adk (FOZ74_15800, A0A5B8RZW7)
  AMP + ATP = 2 ADP [RHEA:12973]

Sub-pathway: AMP from adenine
Step 1 of 1: adenine phosphoribosyltransferase (EC 2.4.2.7). Genes: apt (FOZ74_08040, A0A5B8RU01)
  AMP + diphosphate = 5-phospho-alpha-D-ribose 1-diphosphate + adenine [RHEA:16609]

Pathway: AMP biosynthesis via salvage pathway (purine metabolism) in Comamonas flocculans.
